A KEGG organism pathway
Organism: Fructilactobacillus ixorae (Prokaryotes > Bacteria > Bacilli > Fructilactobacillus)
Genes are placed on KEGG's reference pathway by orthology. The organism may not use every step.

## Interactions and regulation (reference wiring, genes placed by orthology)
  Key: -> activation, -| inhibition, => induced expression, =| repressed expression, --- binding, -+- dissociation, ..> indirect effect, -/- lost interaction, ... state change.
  walK -> yycF (phosphorylation)
  yycF => M8332_00450 [gtfB_C_D]

## Genes
  M8332_01030: response regulator transcription factor [K07658]
  M8332_01035: phosphate ABC transporter substrate-binding protein [K02040]
  walK (M8332_00090): cell wall metabolism sensor histidine kinase WalK [K07652; EC 2.7.13.3]
  yycF (M8332_00085): response regulator YycF [K07668]
  M8332_00450: KxYKxGKxW signal peptide domain-containing protein [K00689; EC 2.4.1.5]
  dnaA (M8332_00005): chromosomal replication initiator protein DnaA [K02313]
  mprF (M8332_01660): bifunctional lysylphosphatidylglycerol flippase/synthetase MprF [K14205; EC 2.3.2.3]
  citC (M8332_06790): [citrate (pro-3S)-lyase] ligase [K01910; EC 6.2.1.22]
  citD (M8332_06785): citrate lyase acyl carrier protein [K01646]
  citE (M8332_06780): citrate (pro-3S)-lyase subunit beta [K01644; EC 4.1.3.34]
  citF (M8332_06775): citrate lyase subunit alpha [K01643; EC 2.8.3.10]
  citX (M8332_06770): citrate lyase holo-[acyl-carrier protein] synthase [K05964; EC 2.7.7.61]
  citG (M8332_06765): triphosphoribosyl-dephospho-CoA synthase CitG [K05966; EC 2.4.2.52]
  M8332_06795: NAD-dependent malic enzyme [K00027; EC 1.1.1.38]
  M8332_04215: 2-hydroxycarboxylate transporter family protein [K11616]
  M8332_01815: CidA/LrgA family protein [K05338]
  lrgB (M8332_01810): antiholin-like protein LrgB [K05339]
  glnA (M8332_01515): type I glutamate--ammonia ligase [K01915; EC 6.3.1.2]
  M8332_06500: thiolase family protein [K00626; EC 2.3.1.9]
  M8332_06185: cytochrome ubiquinol oxidase subunit I [K00425; EC 7.1.1.7]
  cydB (M8332_06180): cytochrome d ubiquinol oxidase subunit II [K00426; EC 7.1.1.7]
  M8332_01390: low molecular weight phosphotyrosine protein phosphatase [K25307; EC 3.1.3.48]

The pathway described above: Two-component system - Fructilactobacillus ixorae
KEGG pathway fix02020
Class: Environmental Information Processing > Signal transduction
